Glyoxylate and dicarboxylate metabolism - Ancylobacter sp. TS-1
KEGG pathway anc00630
Organism: Ancylobacter sp. TS-1 (Prokaryotes > Bacteria > Alphaproteobacteria > Ancylobacter)
Derived from the reference map by orthology, which does not show that the pathway is active here.
Class: Metabolism > Carbohydrate metabolism

[Glyoxylate cycle (module M00012, complete in this genome)]
Step 1: Acetyl-CoA + Oxaloacetate <=> Citrate. Citrate + CoA <=> Acetyl-CoA + H2O + Oxaloacetate (R00351, EC 2.3.3.1). Catalysed by citrate synthase: gltA (GBB76_04730).
Step 2: Citrate <=> cis-Aconitate. Citrate <=> cis-Aconitate + H2O (R01325, EC 4.2.1.3). Catalysed by aconitate hydratase: acnA (GBB76_11525).
Step 3: cis-Aconitate <=> Isocitrate. Isocitrate <=> cis-Aconitate + H2O (R01900, EC 4.2.1.3). Catalysed by aconitate hydratase: acnA.
Step 4: Isocitrate => Glyoxylate. Isocitrate <=> Succinate + Glyoxylate (R00479, EC 4.1.3.1). Catalysed by isocitrate/methylisocitrate lyase: aceA (GBB76_00950).
Step 5: Acetyl-CoA + Glyoxylate <=> (S)-Malate. (S)-Malate + CoA <=> Acetyl-CoA + H2O + Glyoxylate (R00472, EC 2.3.3.9). Catalysed by malate synthase: GBB76_00945.
Step 6: (S)-Malate <=> Oxaloacetate. (S)-Malate + NAD+ <=> Oxaloacetate + NADH + H+ (R00342, EC 1.1.1.37). Catalysed by malate dehydrogenase: mdh (GBB76_10575).

[Propanoyl-CoA metabolism, propanoyl-CoA => succinyl-CoA (module M00741, complete in this genome)]
Step 1: Propanoyl-CoA => (S)-Methylmalonyl-CoA. ATP + Propanoyl-CoA + HCO3- <=> ADP + Orthophosphate + (S)-Methylmalonyl-CoA (R01859, EC 6.4.1.3). Catalysed by propionyl-CoA carboxylase alpha subunit: GBB76_17665; propionyl-CoA carboxylase beta subunit: GBB76_17670.
Step 2: (S)-Methylmalonyl-CoA => (R)-Methylmalonyl-CoA. (R)-Methylmalonyl-CoA <=> (S)-Methylmalonyl-CoA (R02765, EC 5.1.99.1). Catalysed by methylmalonyl-CoA/ethylmalonyl-CoA epimerase: mce (GBB76_04830).
Step 3: (R)-Methylmalonyl-CoA <=> Succinyl-CoA (R00833, EC 5.4.99.2). Catalysed by methylmalonyl-CoA mutase: scpA (GBB76_17650), GBB76_17660.

[Photorespiration (module M00532, partly present)]
Step 1: D-Ribulose 1,5-bisphosphate => 2-Phosphoglycolate + 3-Phospho-D-glycerate. D-Ribulose 1,5-bisphosphate + Oxygen <=> 3-Phospho-D-glycerate + 2-Phosphoglycolate (R03140, EC 4.1.1.39). Catalysed by ribulose-bisphosphate carboxylase large chain: GBB76_17555; ribulose-bisphosphate carboxylase small chain: GBB76_17560.
Step 2: 2-Phosphoglycolate => Glycolate. 2-Phosphoglycolate + H2O <=> Glycolate + Orthophosphate (R01334, EC 3.1.3.18). Catalysed by phosphoglycolate phosphatase: GBB76_01245, GBB76_05955, GBB76_16245.
Step 3: Glycolate + Oxygen <=> Glyoxylate + Hydrogen peroxide (R00475, EC 1.1.3.15). Catalysed by glycolate dehydrogenase FAD-linked subunit: GBB76_13285; glycolate dehydrogenase FAD-binding subunit: GBB76_13295; glycolate dehydrogenase iron-sulfur subunit: glcF (GBB76_13300).
Step 4: Hydrogen peroxide => Oxygen. 2 Hydrogen peroxide <=> Oxygen + 2 H2O (R00009, EC 1.11.1.6). Catalysed by catalase: GBB76_12475.
Step 5: From the product of step 3: Glyoxylate + L-Glutamate => 2-Oxoglutarate + Glycine. Glycine + 2-Oxoglutarate <=> Glyoxylate + L-Glutamate (R00372, EC 2.6.1.44). Catalysed by alanine-glyoxylate transaminase / serine-glyoxylate transaminase / serine-pyruvate transaminase: GBB76_07360.
* Alternative to step 5: Glyoxylate => Glycine. L-Alanine + Glyoxylate <=> Pyruvate + Glycine (R00369, EC 2.6.1.44). Catalysed by alanine-glyoxylate transaminase / serine-glyoxylate transaminase / serine-pyruvate transaminase: GBB76_07360.
Step 6: Glycine => L-Serine. 5,10-Methylenetetrahydrofolate + Glycine + H2O <=> Tetrahydrofolate + L-Serine (R00945, EC 2.1.2.1). Catalysed by glycine hydroxymethyltransferase: GBB76_03705, GBB76_16035, GBB76_17525.
Step 7: L-Serine + Glyoxylate <=> Hydroxypyruvate + Glycine (R00588, EC 2.6.1.45). Catalysed by alanine-glyoxylate transaminase / serine-glyoxylate transaminase / serine-pyruvate transaminase: GBB76_07360.
Step 8: Hydroxypyruvate => D-Glycerate. D-Glycerate + NAD+ <=> Hydroxypyruvate + NADH + H+ (R01388, EC 1.1.1.26, 1.1.1.81). Catalysed by glyoxylate reductase: GBB76_16045; glyoxylate/hydroxypyruvate reductase: GBB76_10215. Alternatively: D-Glycerate + NADP+ <=> Hydroxypyruvate + NADPH + H+ (R01392, EC 1.1.1.79, 1.1.1.81). Catalysed by glyoxylate/hydroxypyruvate reductase: GBB76_10215.
Step 9: D-Glycerate => 3-Phospho-D-glycerate. Reaction R01514. No gene is listed for this step.
Step 10: From the product of step 7: Glycine => Ammonia. Glycine + Tetrahydrofolate + NAD+ <=> 5,10-Methylenetetrahydrofolate + Ammonia + CO2 + NADH + H+ (R01221, EC 1.4.1.27). Catalysed by dihydrolipoyl dehydrogenase: lpdA (GBB76_04580), GBB76_10595.

[Further reactions]
* Acetyl-CoA => Acetoacetyl-CoA. 2 Acetyl-CoA <=> CoA + Acetoacetyl-CoA (R00238, EC 2.3.1.9). Catalysed by acetyl-CoA C-acetyltransferase: GBB76_08260, GBB76_17860.
* Acetoacetyl-CoA => (R)-3-Hydroxybutanoyl-CoA. (R)-3-Hydroxybutanoyl-CoA + NADP+ <=> Acetoacetyl-CoA + NADPH + H+ (R01977, EC 1.1.1.36). Catalysed by acetoacetyl-CoA reductase: phbB (GBB76_08255).
* (2S)-Ethylmalonyl-CoA <=> (2R)-Ethylmalonyl-CoA (R09979, EC 5.1.99.1). Catalysed by methylmalonyl-CoA/ethylmalonyl-CoA epimerase: mce.
* Glyoxylate => 2-Hydroxy-3-oxopropanoate. 2 Glyoxylate <=> 2-Hydroxy-3-oxopropanoate + CO2 (R00013, EC 4.1.1.47). Catalysed by tartronate-semialdehyde synthase: gcl (GBB76_08880).
* Oxalate => Formate. Oxalate <=> Formate + CO2 (R00522, EC 4.1.1.2). Catalysed by oxalate decarboxylase: GBB76_17400.
* Formate <=> CO2. Formate + NAD+ <=> H+ + CO2 + NADH (R00519, EC 1.17.1.9). Catalysed by formate dehydrogenase: GBB76_10430; formate dehydrogenase major subunit: fdnG (GBB76_11590), GBB76_13025; formate dehydrogenase iron-sulfur subunit: fdxH (GBB76_11595), GBB76_13020; formate dehydrogenase subunit delta: GBB76_13035; formate dehydrogenase subunit gamma: GBB76_11600, GBB76_13015.
* Oxalyl-CoA => Formyl-CoA. Oxalyl-CoA <=> Formyl-CoA + CO2 (R01908, EC 4.1.1.8). Catalysed by oxalyl-CoA decarboxylase: GBB76_08855.
* Formyl-CoA => Oxalyl-CoA + Formate. Formyl-CoA + Oxalate <=> Formate + Oxalyl-CoA (R07290, EC 2.8.3.16). Catalysed by formyl-CoA transferase: frc (GBB76_08860), frc (GBB76_08870).
* Glycolate <=> Glyoxylate. Glycolate + NADP+ <=> Glyoxylate + NADPH + H+ (R00465, EC 1.1.1.79). Catalysed by glyoxylate/hydroxypyruvate reductase: GBB76_10215.
* Glycolate => Glyoxylate. Glycolate + Acceptor <=> Glyoxylate + Reduced acceptor (R00476, EC 1.1.99.14). Catalysed by glycolate dehydrogenase FAD-linked subunit: GBB76_13285; glycolate dehydrogenase FAD-binding subunit: GBB76_13295; glycolate dehydrogenase iron-sulfur subunit: glcF.
* Glycolate <=> Glyoxylate. Glycolate + NAD+ <=> Glyoxylate + NADH + H+ (R00717, EC 1.1.1.26). Catalysed by glyoxylate reductase: GBB76_16045.
* L-Glutamate => L-Glutamine. ATP + L-Glutamate + Ammonia <=> ADP + Orthophosphate + L-Glutamine (R00253, EC 6.3.1.2). Catalysed by glutamine synthetase: GBB76_01425, glnA (GBB76_06005), GBB76_16590, GBB76_17495.
* Hydroxypyruvate <=> 2-Hydroxy-3-oxopropanoate (R01394, EC 5.3.1.22). Catalysed by hydroxypyruvate isomerase: hyi (GBB76_08885).
* D-Glycerate <=> 2-Hydroxy-3-oxopropanoate. D-Glycerate + NAD+ <=> 2-Hydroxy-3-oxopropanoate + NADH + H+ (R01745, EC 1.1.1.60). Catalysed by 2-hydroxy-3-oxopropionate reductase: GBB76_08890.
* D-Glycerate <=> 2-Hydroxy-3-oxopropanoate. D-Glycerate + NADP+ <=> 2-Hydroxy-3-oxopropanoate + NADPH + H+ (R01747, EC 1.1.1.60). Catalysed by 2-hydroxy-3-oxopropionate reductase: GBB76_08890.
* D-Glycerate => 2-Phospho-D-glycerate. D-Glycerate + ATP <=> 2-Phospho-D-glycerate + ADP (R08572, EC 2.7.1.165). Catalysed by glycerate 2-kinase: GBB76_09455.
* Acetate => Acetyl-CoA. ATP + Acetate + CoA <=> AMP + Diphosphate + Acetyl-CoA (R00235, EC 6.2.1.1). Catalysed by acetyl-CoA synthetase: acs (GBB76_08580).
* 4-Hydroxy-2-oxoglutarate <=> Pyruvate + Glyoxylate (R00470, EC 4.1.3.42). Catalysed by 2-dehydro-3-deoxyphosphogluconate aldolase / (4S)-4-hydroxy-2-oxoglutarate aldolase: eda (GBB76_08955).
* N-Formylderivatives => Formate. Formamide + H2O <=> Formate + Ammonia (R00524, EC 3.5.1.49). Catalysed by formamidase: GBB76_06880.
* N-Formylderivatives => Formate. 10-Formyltetrahydrofolate + H2O <=> Formate + Tetrahydrofolate (R00944, EC 3.5.1.10). Catalysed by formyltetrahydrofolate deformylase: purU (GBB76_17725).
* meso-Tartaric acid <=> 2-Hydroxy-3-oxosuccinate. meso-Tartaric acid + NAD+ <=> 2-Hydroxy-3-oxosuccinate + NADH + H+ (R02545, EC 1.1.1.93). Catalysed by tartrate dehydrogenase/decarboxylase / D-malate dehydrogenase: GBB76_00980, GBB76_15785.
* (R,R)-Tartaric acid <=> 2-Hydroxy-3-oxosuccinate. (R,R)-Tartaric acid + NAD+ <=> 2-Hydroxy-3-oxosuccinate + NADH + H+ (R06180, EC 1.1.1.93). Catalysed by tartrate dehydrogenase/decarboxylase / D-malate dehydrogenase: GBB76_00980, GBB76_15785.

[Compounds on the reference map, across all species]
Oxygen; CO2; Ammonia; Pyruvate; Acetyl-CoA; L-Glutamate; 2-Oxoglutarate; Hydrogen peroxide; Acetate; Oxaloacetate; Glycine; Succinate; Glyoxylate; L-Aspartate; Formate; L-Glutamine; L-Serine; Succinyl-CoA; Propanoyl-CoA; Glycerone phosphate; Butanoyl-CoA; (S)-Malate; Citrate; Glycolate; Hydroxypyruvate; 3-Phospho-D-glycerate; Oxalate; D-Glycerate; Glycolaldehyde; Isocitrate; Oxalyl-CoA; Acetoacetyl-CoA; cis-Aconitate; meso-Tartaric acid; 2-Phospho-D-glycerate; (S)-Methylmalonyl-CoA; Formyl-CoA; Crotonoyl-CoA; Pentanoyl-CoA; (R,R)-Tartaric acid; Dihydroxyfumarate; 2-Phosphoglycolate; 4-Hydroxy-2-oxoglutarate; 2-Hydroxy-3-oxopropanoate; D-Ribulose 1,5-bisphosphate; (R)-Methylmalonyl-CoA; Ethylene glycol; Mesaconate; 3-Ethylmalate; 3-Oxalomalate; 3-Propylmalate; Formyl phosphate; 2-Hydroxy-3-oxoadipate; 2-Hydroxy-3-oxosuccinate; trans-2,3-Epoxysuccinate; (R)-3-Hydroxybutanoyl-CoA; L-threo-3-Methylaspartate; L-Malyl-CoA; Iminoaspartate; L-erythro-3-Methylmalyl-CoA; 2-Methylfumaryl-CoA; N-Formylderivatives; (2S)-Ethylmalonyl-CoA; (2S)-Methylsuccinyl-CoA; D-erythro-3-Hydroxyaspartate; (2R)-Ethylmalonyl-CoA; D-Ribulose 1-phosphate

[Modules complete in this genome]
* Glyoxylate cycle (M00012)
* Propanoyl-CoA metabolism, propanoyl-CoA => succinyl-CoA (M00741)

[Related pathways]
* Glycolysis / Gluconeogenesis; Citrate cycle (TCA cycle); Pentose phosphate pathway; Ascorbate and aldarate metabolism; Fatty acid degradation; Purine metabolism; Alanine, aspartate and glutamate metabolism; Glycine, serine and threonine metabolism; Cysteine and methionine metabolism; Pyruvate metabolism; Carbon fixation by Calvin cycle; Vitamin B6 metabolism; Nitrogen metabolism
